L-phenylalanine biosynthesis in Pantoea alhagi

Class: Amino-acid biosynthesis. Proteins placed by automatic annotation (unreviewed entries).

Sub-pathway: phenylpyruvate from prephenate
Step 1 of 1: prephenate dehydratase (EC 4.2.1.51); chorismate mutase (EC 5.4.99.5). Genes: B1H58_11765 (A0A1W6B6A8)
  prephenate + H(+) = 3-phenylpyruvate + CO2 + H2O [RHEA:21648]
  chorismate = prephenate [RHEA:13897]
